L-lysine degradation via saccharopine pathway in Odocoileus virginianus

Class: Amino-acid degradation. Proteins placed by automatic annotation (unreviewed entries).

Sub-pathway: glutaryl-CoA from L-lysine
Step 6 of 6: dihydrolipoyllysine-residue succinyltransferase (EC 2.3.1.61). Genes: DLST (A0A6J0YNG9)
  N(6)-[(R)-dihydrolipoyl]-L-lysyl-[protein] + succinyl-CoA = N(6)-[(R)-S(8)-succinyldihydrolipoyl]-L-lysyl-[protein] + CoA [RHEA:15213]
